EMBL GEMs Pandoraea pnomenusa DSM 16536: genome-scale metabolic model of Pandoraea pnomenusa DSM 16536
Built automatically with CarveMe from the RefSeq genome (Machado et al. 2018, PMID 30192979).

The model has 1905 reactions, 1332 metabolites and 1074 genes. Metabolites by compartment: cytosol 916, periplasm 248, extracellular space 168.
The model file names no subsystems; reactions are grouped by the subsystem or pathway that their identifiers have in BiGG, VMH, KEGG or MetaCyc, so a group may be only a fragment of its pathway.

Subsystems (reactions, genes):
- Glycerophospholipid metabolism: 191, 26
- Transport, Inner Membrane: 180, 120
- Exchange and demand reactions: 172, 0
- Cofactor and Prosthetic Group Biosynthesis: 143, 125
- Cell Envelope Biosynthesis: 102, 49
- Transport, Outer Membrane Porin: 92, 2
- Alternate Carbon Metabolism: 91, 99
- Nucleotide Salvage Pathway: 81, 61
- Transport: 60, 75
- Membrane Lipid Metabolism: 51, 37
- Arginine and proline metabolism: 42, 45
- Lipopolysaccharide Biosynthesis / Recycling: 41, 32
- Transport, extracellular: 39, 23
- Inorganic Ion Transport and Metabolism: 35, 37
- Oxidative Phosphorylation: 31, 49
- Murein Recycling: 29, 22
- Reactions with no subsystem: 25, 20
- PHAs Metabolism: 24, 2
- Purine and Pyrimidine Biosynthesis: 22, 27
- Transport, Outer Membrane: 21, 3
- Methionine Metabolism: 20, 20
- Valine, leucine, and isoleucine metabolism: 19, 24
- Aromatic Compounds Degradation, B Ketoadipate pathway: 19, 14
- Tyrosine, Tryptophan, and Phenylalanine Metabolism: 19, 26
- Lysine metabolism: 17, 10
- Histidine metabolism: 17, 20
- Glycolysis / Gluconeogenesis: 14, 21
- Cysteine Metabolism: 13, 17
- Threonine and Lysine Metabolism: 13, 18
- Citric Acid Cycle: 12, 21
- Amino acids and related molecules: 12, 7
- Pentose phosphate pathway: 12, 10
- Pyruvate metabolism: 11, 18
- Murein Biosynthesis: 11, 9
- Glycine and Serine Metabolism: 10, 14
- Folate Metabolism: 10, 10
- Alanine and Aspartate Metabolism: 9, 15
- 4 hydroxyphenylacetate catabolism: 8, 11
- Tyrosine metabolism: 7, 8
- Carbohydrates and related molecules: 7, 5
- Aromatic Compound degradation: 7, 5
- Anaplerotic Reactions: 7, 9
- Lipids: 6, 6
- Nitrogen metabolism: 6, 8
- Glutamate metabolism: 6, 7
- Aromatic Compounds Degradation, Toluene Pathway: 5, 5
- Valine, leucine and isoleucine degradation: 5, 5
- Methylglyoxal Metabolism: 4, 7
- Putative Transporters: 4, 3
- Glyoxylate Metabolism: 4, 5
- Glyoxylate and dicarboxylate metabolism: 4, 9
- Glycine, serine, alanine, and threonine metabolism: 4, 5
- NAD Metabolism: 4, 4
- Glycolysis: 3, 3
- Fatty Acid Degradation: 3, 7
- Propanoate metabolism: 3, 5
- Butanoate metabolism: 3, 3
- Nucleotides and nucleic acids: 3, 3
- Sulfur metabolism: 3, 4
- Other Amino Acid Metabolism: 3, 7
- Nucleotides: 3, 3
- Fatty acid activation: 3, 3
- Central Metabolism: 3, 4
- Aromatic Acid Breakdown: 2, 4
- Purine synthesis: 2, 1
- TCA cycle: 2, 2
- Amino Acid Metabolism: 2, 3
- Glycerolipid metabolism: 2, 3
- Alanine, aspartate and glutamate metabolism: 2, 2
- Glycine, serine and threonine metabolism: 2, 3
- Alternate Carbon and Nitrogen source, Amines and Polyamines Metabolism: 2, 2
- Transport, ABC system: 2, 9
- cyanophycin metabolism: 2, 1
- Pyrimidine metabolism: 2, 1
- Secondary transporters: 2, 1
- Pyrimidine catabolism: 2, 1
- Riboflavin metabolism: 2, 3
- Fructose and mannose metabolism: 2, 2
- Energy Metabolism: 2, 1
- Glutathione metabolism: 2, 4
- Vitamins and Cofactor Biosynthesis: 2, 2
- Membrane bioenergetics: 2, 1
- Biomass and maintenance functions: 2, 3
- Gluconeogenesis: 2, 2
- Respiration: 2, 2
- Benzoate degradation: 1, 2
- Urea cycle and metabolism of amino groups: 1, 1
- Aminosugars metabolism: 1, 0
- Carbohydrate Metabolism: 1, 0
- Coenzymes and prosthetic groups: 1, 0
- Purine metabolism (De novo): 1, 2
- Stickland Reaction: 1, 1
- Redox Metabolism: 1, 2
- Other function: 1, 1
- Purine metabolism: 1, 1
- UTP/CTP de novo Synthesis: 1, 0
- Phenylacetyl-CoA pathway: 1, 3
- Methane metabolism: 1, 10
- Photosynthesis: 1, 0
- Membrane Metabolism: 1, 0
- Calvin cycle/Pentose phosphate pathway: 1, 1
- Terpenoid backbone biosynthesis: 1, 1
- Nucleotide Metabolism: 1, 1
- Polyprenyl Metabolism: 1, 1
- 1 2 Propanediol Catabolism: 1, 1
- Inositol Metabolism: 1, 1
- Respiratory chain: 1, 1
- Other: 1, 0
- Phenylalanine metabolism: 1, 5
- Fatty Acid Metabolism: 1, 1
- Vitamin B6 metabolism: 1, 1
- Oxidoreduction of electron transfer metabolites: 1, 1
- SUCC transport: 1, 1
- Phosphate and sulfur: 1, 2
- Cofactor and Prosthetic Group Metabolism: 1, 4
- Tryptophan metabolism: 1, 4
- Aminosugar metabolism: 1, 1
- UREA CYCLE: 1, 3

Biomass reaction Biomass reaction: 0.000215957 10-Formyltetrahydrofolate + 0.497466 L-Alanine + 0.000215957 S-Adenosyl-L-methionine + 0.286451 L-Arginine + 0.233442 L-Asparagine + 0.233442 L-Aspartate + 52.4155 ATP + 0.00504062 Calcium + 0.00504062 Chloride + 0.000557809 Coenzyme A + 9.68419e-05 Co2+ + 0.129292 CTP + 0.000686609 Cu2+ + 0.0886878 L-Cysteine + 0.0253397 DATP + 0.0261638 DCTP + 0.0261638 DGTP + 0.0253397 DTTP + 0.000215957 Flavin adenine dinucleotide oxidized + 0.00650293 Fe2+ + 0.00756142 Fe3+ + 0.254849 L-Glutamine + 0.254849 L-Glutamate + 0.59329 Glycine + 0.208303 GTP + 47.0666 H2O + 0.0917461 L-Histidine + 0.281354 L-Isoleucine + 0.189029 Potassium + 0.436303 L-Leucine + 0.332324 L-Lysine + 0.148832 L-Methionine + 0.00840103 Magnesium + 0.000215957 5,10-Methylenetetrahydrofolate + 0.000669178 Mn2+ + 9.68419e-05 Menaquinol 8 + 0.00177318 Nicotinamide adenine dinucleotide + 0.000432883 Nicotinamide adenine dinucleotide phosphate + 0.179414 L-Phenylalanine + 0.214074 L-Proline + 0.000215957 Pyridoxal 5'-phosphate + 0.000215957 Riboflavin + 0.208977 L-Serine + 0.004201 Sulfate + 0.000215957 5,6,7,8-Tetrahydrofolate + 0.000215957 Thiamine diphosphate + 0.245675 L-Threonine + 0.0550478 L-Tryptophan + 0.133541 L-Tyrosine + 0.0968419 Undecaprenyl-diphospho-N-acetylmuramoyl-(N-acetylglucosamine)-L-ala-D-glu-meso-2,6-diaminopimeloyl-D-ala-D-ala + 0.139553 UTP + 0.409798 L-Valine + 0.000330231 Zinc => 52.2462 ADP + 52.2462 H+ + 52.242 Phosphate + 0.749462 Diphosphate